glutamine degradation I

Organism: Brachypodium distachyon
Source: BrachyCyc Gramene table (computationally predicted pathway/genome database)

Steps:
1. L-glutamine + H2O => L-glutamate + ammonia + H+ (EC 3.5.1.38, 3.5.1.2; GLUTAMIN-RXN)
   enzyme: unnamed (annotated "cobalamin biosynthetic process"), encoded by BRADI3G02840, BRADI1G72950

Genes (2): BRADI3G02840, BRADI1G72950

Identifier: GLUTAMINDEG-PWY
Pathway class: L-glutamine Degradation
Linked pathways: L-glutamate -> L-glutamate degradation II
Evidence in the reference record: experimental

Summary (from the reference record of this pathway):
General Background

L-glutamine is the amino group donor for many cellular biosynthetic reactions and serves as a storage reservoir of ammonia, playing an important role in nitrogen metabolism. In eukaryotes, L-glutamine is converted to L-glutamate by glutaminase, the enzyme responsible for L-glutamine catabolism. In plants, bacteria, and archaea, L-glutamine can also be converted to L-glutamate by the reversible glutamate synthase reaction, also known as GOGAT for glutamine: α-oxoglutarate aminotransferase (see pathway glutamine degradation II). [Voet04, Gottschalk86]

About This Pathway

Wild-type Escherichia coli K-12 grows only poorly on L-glutamine as the sole source of carbon, although mutants that gain the ability to utilize L-glutamine can be isolated easily [PMID 6115851]. In contrast, L-glutamine supports rapid growth as the sole source of nitrogen, although growth is biphasic with a transition in mid-log phase [PMID 12218022]. No mutants unable to utilize L-glutamine as the sole source of nitrogen have been identified.

Two enzymes able to degrade L-glutamine, glutaminase and glutaminase B, were purified from Escherichia coli B; no mutants were identified at the time, and thus the identity of the genes encoding them has not been established. Recently, two genes encoding glutaminases with properties resembling those of glutaminase A and B have been identified in Escherichia coli K-12 [PMID 18459799]. Reviewed in Reitzer, L., Catabolism of Amino Acids and Related Compounds, Module 3.4.7 [ECOSAL].
